MapMan bin: Protein translocation > mitochondrion > inner mitochondrion membrane TIM translocation system > component Tim44
Species: Anthoceros agrestis
Database: MapMan bin assignment (PLAZA 5.0)
Identifier: 23.2.3.3
Parent bin: Protein translocation > mitochondrion > inner mitochondrion membrane TIM translocation system

Genes assigned to this bin (1):
- AagrBONN_evm.TU.Sc2ySwM_344.3623
